A KEGG organism pathway
Organism: Pseudodesulfovibrio mercurii (Prokaryotes > Bacteria > Thermodesulfobacteriota > Pseudodesulfovibrio)
The steps and any description are KEGG's general ones. This genome's genes are matched to them by orthology.

Reaction sequence 1 (genes listed for only part of it):
1) Pyruvate + Thiamin diphosphate => 2-(alpha-Hydroxyethyl)thiamine diphosphate. Reaction R00014. No gene is listed for this step.
2) 2-(alpha-Hydroxyethyl)thiamine diphosphate + Enzyme N6-(lipoyl)lysine => [Dihydrolipoyllysine-residue acetyltransferase] S-acetyldihydrolipoyllysine + Thiamin diphosphate. Reaction R03270. No gene is listed for this step.
3) [Dihydrolipoyllysine-residue acetyltransferase] S-acetyldihydrolipoyllysine <=> Acetyl-CoA + Enzyme N6-(dihydrolipoyl)lysine. Acetyl-CoA + Enzyme N6-(dihydrolipoyl)lysine <=> CoA + [Dihydrolipoyllysine-residue acetyltransferase] S-acetyldihydrolipoyllysine (R02569, EC 2.3.1.12). Catalysed by pyruvate dehydrogenase E2 component (dihydrolipoyllysine-residue acetyltransferase): DND132_3103.
* Alternative to steps 1-3: Pyruvate => Acetyl-CoA. Pyruvate + CoA + NAD+ <=> Acetyl-CoA + CO2 + NADH + H+ (R00209, EC 1.2.1.104). Catalysed by dihydrolipoyl dehydrogenase: DND132_0027; pyruvate dehydrogenase E2 component (dihydrolipoyllysine-residue acetyltransferase): DND132_3103. Alternatively: 2 Reduced ferredoxin + Acetyl-CoA + CO2 + 2 H+ <=> 2 Oxidized ferredoxin + Pyruvate + CoA (R01196, EC 1.2.7.1, 1.2.7.11). Catalysed by 2-oxoglutarate/2-oxoacid ferredoxin oxidoreductase subunit alpha: DND132_0574, DND132_2278, DND132_1249, DND132_0124; 2-oxoglutarate/2-oxoacid ferredoxin oxidoreductase subunit beta: DND132_0573, DND132_2279, DND132_1250, DND132_0125; pyruvate-ferredoxin/flavodoxin oxidoreductase: DND132_0633, DND132_2866, DND132_0992. Alternatively: Pyruvate + CoA + Oxidized flavodoxin <=> Acetyl-CoA + CO2 + Reduced flavodoxin (R10866, EC 1.2.8.1). Catalysed by pyruvate-ferredoxin/flavodoxin oxidoreductase: DND132_0633, DND132_2866, DND132_0992.
4) Enzyme N6-(dihydrolipoyl)lysine <=> Enzyme N6-(lipoyl)lysine. Enzyme N6-(dihydrolipoyl)lysine + NAD+ <=> Enzyme N6-(lipoyl)lysine + NADH + H+ (R07618, EC 1.8.1.4). Catalysed by dihydrolipoyl dehydrogenase: DND132_0027.

Reaction sequence 2:
1) Acetyl-CoA <=> Acetyl phosphate. Acetyl-CoA + Orthophosphate <=> CoA + Acetyl phosphate (R00230, EC 2.3.1.8). Catalysed by phosphate acetyltransferase: DND132_2867, DND132_0996.
2) Acetyl phosphate <=> Acetate. ATP + Acetate <=> ADP + Acetyl phosphate (R00315, EC 2.7.2.1). Catalysed by acetate kinase: DND132_0997.

Further reactions:
* (S)-Malate <=> Pyruvate + CO2. (S)-Malate + NADP+ <=> Pyruvate + CO2 + NADPH + H+ (R00216, EC 1.1.1.40). Catalysed by malate dehydrogenase (oxaloacetate-decarboxylating)(NADP+): DND132_2876, DND132_1854.
* Pyruvate <=> Phosphoenolpyruvate. ATP + Pyruvate + H2O <=> AMP + Phosphoenolpyruvate + Orthophosphate (R00199, EC 2.7.9.2). Catalysed by pyruvate, water dikinase: DND132_1304, DND132_1332, DND132_1373, DND132_3030, DND132_0416.
* Phosphoenolpyruvate => Pyruvate. ATP + Pyruvate <=> ADP + Phosphoenolpyruvate (R00200, EC 2.7.1.40). Catalysed by pyruvate kinase: DND132_1635.
* Acetyl phosphate => Acetate. Acetyl phosphate + H2O <=> Acetate + Orthophosphate (R00317, EC 3.6.1.7). Catalysed by acylphosphatase: DND132_1690, DND132_2977.
* Acetate <=> Acetyl-CoA. ATP + Acetate + CoA <=> ADP + Acetyl-CoA + Orthophosphate (R00229, EC 6.2.1.13). Catalysed by acetate---CoA ligase (ADP-forming): DND132_2750, DND132_3163, DND132_1253.
* Acetate <=> Acetyl adenylate. ATP + Acetate <=> Diphosphate + Acetyl adenylate (R00316, EC 6.2.1.1). Catalysed by acetyl-CoA synthetase: DND132_1901, DND132_2591, DND132_2716.
* Acetyl adenylate <=> Acetyl-CoA. Acetyl adenylate + CoA <=> AMP + Acetyl-CoA (R00236, EC 6.2.1.1). Catalysed by acetyl-CoA synthetase: DND132_1901, DND132_2591, DND132_2716.
* Acetyl-CoA => (R)-2-Hydroxybutane-1,2,4-tricarboxylate. Acetyl-CoA + H2O + 2-Oxoglutarate <=> (R)-2-Hydroxybutane-1,2,4-tricarboxylate + CoA (R00271, EC 2.3.3.14). Catalysed by homocitrate synthase NifV: DND132_1299.
* Acetyl-CoA => (S)-Malate. (S)-Malate + CoA <=> Acetyl-CoA + H2O + Glyoxylate (R00472, EC 2.3.3.9). Catalysed by malate synthase: DND132_0161.
* Pyruvate => Oxaloacetate. ATP + Pyruvate + HCO3- <=> ADP + Orthophosphate + Oxaloacetate (R00344, EC 6.4.1.1). Catalysed by pyruvate carboxylase: DND132_0415; pyruvate carboxylase subunit A: DND132_0569.
* Acetyl-CoA => Malonyl-CoA. ATP + Acetyl-CoA + HCO3- <=> ADP + Orthophosphate + Malonyl-CoA (R00742, EC 6.4.1.2). Catalysed by acetyl-CoA carboxylase, biotin carboxylase subunit: DND132_0133; acetyl-CoA carboxylase carboxyl transferase subunit alpha: DND132_0570, DND132_0134.
* Acetyl-CoA => alpha-Isopropylmalate. alpha-Isopropylmalate + CoA <=> Acetyl-CoA + 3-Methyl-2-oxobutanoic acid + H2O (R01213, EC 2.3.3.13). Catalysed by 2-isopropylmalate synthase: DND132_0725, DND132_0352.
* (R)-Lactate => Pyruvate. (R)-Lactate + Acceptor <=> Pyruvate + Reduced acceptor (R00297, EC 1.1.99.6). Catalysed by D-lactate dehydrogenase: DND132_2888, DND132_0958.
* Phosphoenolpyruvate => Pyruvate. Nucleoside triphosphate + Pyruvate <=> NDP + Phosphoenolpyruvate (R02320, EC 2.7.1.40). Catalysed by pyruvate kinase: DND132_1635.
* (S)-Malate <=> Fumarate. (S)-Malate <=> Fumarate + H2O (R01082, EC 4.2.1.2). Catalysed by fumarate hydratase subunit alpha: DND132_0815, DND132_2878; fumarate hydratase subunit beta: DND132_0814, DND132_2877; fumarate hydratase, class II: DND132_2168.
* Fumarate => Succinate. Quinone + Succinate <=> Hydroquinone + Fumarate (R02164, EC 1.3.5.1). Catalysed by succinate dehydrogenase flavoprotein subunit: DND132_2880, DND132_0817; succinate dehydrogenase iron-sulfur subunit: DND132_0816, DND132_2879; succinate dehydrogenase subunit C: DND132_2881, DND132_0818.
* Ethanol <=> Acetaldehyde. Ethanol + NADP+ <=> Acetaldehyde + NADPH + H+ (R00746, EC 1.1.1.2). Catalysed by alcohol dehydrogenase (NADP+): DND132_2024.
* Ethanol <=> Acetaldehyde. Ethanol + NAD+ <=> Acetaldehyde + NADH + H+ (R00754, EC 1.1.1.1). Catalysed by alcohol dehydrogenase: DND132_0643, DND132_1382.
* (R)-S-Lactoylglutathione => (R)-Lactate. (R)-S-Lactoylglutathione + H2O <=> Glutathione + (R)-Lactate (R01736, EC 3.1.2.6). Catalysed by hydroxyacylglutathione hydrolase: DND132_1460, DND132_1667.
* Methylglyoxal => Pyruvate. Methylglyoxal + NAD+ + H2O <=> Pyruvate + NADH + H+ (R00203, EC 1.2.1.22). Catalysed by lactaldehyde dehydrogenase / glycolaldehyde dehydrogenase: DND132_2788.
* (S)-Lactaldehyde => (S)-Lactate. (S)-Lactaldehyde + NAD+ + H2O <=> (S)-Lactate + NADH + H+ (R01446, EC 1.2.1.22). Catalysed by lactaldehyde dehydrogenase / glycolaldehyde dehydrogenase: DND132_2788.

Compounds on the reference map, across all species:
Pyruvate; Acetyl-CoA; Acetate; Oxaloacetate; Succinate; Formate; Thiamin diphosphate; Phosphoenolpyruvate; Malonyl-CoA; Acetaldehyde; Fumarate; (S)-Malate; (S)-Lactate; Acetyl phosphate; (R)-Lactate; Acetoacetyl-CoA; (S)-Lactaldehyde; Ethanol; Methylglyoxal; (R)-Lactaldehyde; (R)-2-Hydroxybutane-1,2,4-tricarboxylate; (R)-2-Ethylmalate; alpha-Isopropylmalate; Acetylenedicarboxylate; (R)-S-Lactoylglutathione; 2-Hydroxyethylenedicarboxylate; 2-(alpha-Hydroxyethyl)thiamine diphosphate; Acetyl adenylate; 2-Propylmalate; Enzyme N6-(lipoyl)lysine; Enzyme N6-(dihydrolipoyl)lysine; [Dihydrolipoyllysine-residue acetyltransferase] S-acetyldihydrolipoyllysine

Name of this pathway: Pyruvate metabolism - Pseudodesulfovibrio mercurii
KEGG pathway ddn00620
Class: Metabolism > Carbohydrate metabolism

Modules complete in this genome:
* Phosphate acetyltransferase-acetate kinase pathway, acetyl-CoA => acetate (M00579)
* Pyruvate oxidation, pyruvate => acetyl-CoA (M00307)

Related pathways:
* Glycolysis / Gluconeogenesis; Citrate cycle (TCA cycle); Fatty acid biosynthesis; Alanine, aspartate and glutamate metabolism; Glycine, serine and threonine metabolism; Valine, leucine and isoleucine biosynthesis; Lysine biosynthesis; Glyoxylate and dicarboxylate metabolism; Propanoate metabolism; Butanoate metabolism; Nicotinate and nicotinamide metabolism
